Organism: Tripterygium wilfordii
Source: MapMan bin assignment (PLAZA 5.0)

Genes assigned to this bin (2):
- TWI38G0122
- TWI38G1874

MapMan bin: Amino acid metabolism > biosynthesis > glutamate family > arginine and ornithine transporter
Identifier: 4.1.1.3
Parent bin: Amino acid metabolism > biosynthesis > glutamate family
